Protein homeostasis > protein quality control > plastidial Hsp70 chaperone system > chaperone (cpHsc70)
Vanilla planifolia, MapMan bin assignment (PLAZA 5.0)

Identifier: 19.1.4.1
Parent bin: Protein homeostasis > protein quality control > plastidial Hsp70 chaperone system

Genes assigned to this bin (2):
- HPP92_006244
- HPP92_011730
